Fatty acid degradation - Trichogramma pretiosum
KEGG pathway tpre00071
Organism: Trichogramma pretiosum (Eukaryotes > Animals > Insects > Hymenoptera)
Genes are placed on KEGG's reference pathway by orthology. The organism may not use every step.
Class: Metabolism > Lipid metabolism

beta-Oxidation (module M00087, complete in this genome)
1) Palmitoyl-CoA => trans-Hexadec-2-enoyl-CoA. Palmitoyl-CoA + FAD <=> trans-Hexadec-2-enoyl-CoA + FADH2 (R01279, EC 1.3.3.6, 1.3.8.7, 1.3.8.9). Catalysed by acyl-CoA oxidase: 106659111, 106650021; acyl-CoA dehydrogenase: Mcad (106654639); very long chain acyl-CoA dehydrogenase: Acadvl (106657066).
2) trans-Hexadec-2-enoyl-CoA <=> (S)-3-Hydroxyhexadecanoyl-CoA. (S)-3-Hydroxyhexadecanoyl-CoA <=> trans-Hexadec-2-enoyl-CoA + H2O (R04738, EC 4.2.1.17). Catalysed by enoyl-CoA hydratase: Echs1 (106657884); enoyl-CoA hydratase / long-chain 3-hydroxyacyl-CoA dehydrogenase: Mtpalpha (106653983).
3) (S)-3-Hydroxyhexadecanoyl-CoA <=> 3-Oxopalmitoyl-CoA. (S)-3-Hydroxyhexadecanoyl-CoA + NAD+ <=> 3-Oxopalmitoyl-CoA + NADH + H+ (R04737, EC 1.1.1.211). Catalysed by enoyl-CoA hydratase / long-chain 3-hydroxyacyl-CoA dehydrogenase: Mtpalpha.
4) 3-Oxopalmitoyl-CoA <=> Tetradecanoyl-CoA + Acetyl-CoA. Tetradecanoyl-CoA + Acetyl-CoA <=> CoA + 3-Oxopalmitoyl-CoA (R03991, EC 2.3.1.16). Catalysed by acetyl-CoA acyltransferase 2: yip2 (106658325); acetyl-CoA acyltransferase: Mtpbeta (106654994).
5) Tetradecanoyl-CoA => trans-Tetradec-2-enoyl-CoA. Tetradecanoyl-CoA + FAD <=> trans-Tetradec-2-enoyl-CoA + FADH2 (R03990, EC 1.3.3.6, 1.3.8.7, 1.3.8.9). Catalysed by acyl-CoA oxidase: 106659111, 106650021; acyl-CoA dehydrogenase: Mcad; very long chain acyl-CoA dehydrogenase: Acadvl.
6) trans-Tetradec-2-enoyl-CoA <=> (S)-3-Hydroxytetradecanoyl-CoA. (S)-3-Hydroxytetradecanoyl-CoA <=> trans-Tetradec-2-enoyl-CoA + H2O (R04740, EC 4.2.1.17). Catalysed by enoyl-CoA hydratase: Echs1; enoyl-CoA hydratase / long-chain 3-hydroxyacyl-CoA dehydrogenase: Mtpalpha.
7) (S)-3-Hydroxytetradecanoyl-CoA <=> 3-Oxotetradecanoyl-CoA. (S)-3-Hydroxytetradecanoyl-CoA + NAD+ <=> 3-Oxotetradecanoyl-CoA + NADH (R04739, EC 1.1.1.211). Catalysed by enoyl-CoA hydratase / long-chain 3-hydroxyacyl-CoA dehydrogenase: Mtpalpha.
8) 3-Oxotetradecanoyl-CoA <=> Lauroyl-CoA + Acetyl-CoA. Lauroyl-CoA + Acetyl-CoA <=> CoA + 3-Oxotetradecanoyl-CoA (R03858, EC 2.3.1.16). Catalysed by acetyl-CoA acyltransferase 2: yip2; acetyl-CoA acyltransferase: Mtpbeta.
9) Lauroyl-CoA => 2-trans-Dodecenoyl-CoA. Lauroyl-CoA + FAD <=> 2-trans-Dodecenoyl-CoA + FADH2 (R03857, EC 1.3.3.6, 1.3.8.7). Catalysed by acyl-CoA oxidase: 106659111, 106650021; acyl-CoA dehydrogenase: Mcad.
10) 2-trans-Dodecenoyl-CoA <=> (S)-3-Hydroxydodecanoyl-CoA. (S)-3-Hydroxydodecanoyl-CoA <=> 2-trans-Dodecenoyl-CoA + H2O (R04170, EC 4.2.1.17). Catalysed by enoyl-CoA hydratase: Echs1; enoyl-CoA hydratase / long-chain 3-hydroxyacyl-CoA dehydrogenase: Mtpalpha.
11) (S)-3-Hydroxydodecanoyl-CoA <=> 3-Oxododecanoyl-CoA. (S)-3-Hydroxydodecanoyl-CoA + NAD+ <=> 3-Oxododecanoyl-CoA + NADH + H+ (R04741, EC 1.1.1.211). Catalysed by enoyl-CoA hydratase / long-chain 3-hydroxyacyl-CoA dehydrogenase: Mtpalpha.
12) 3-Oxododecanoyl-CoA <=> Decanoyl-CoA + Acetyl-CoA. Decanoyl-CoA + Acetyl-CoA <=> CoA + 3-Oxododecanoyl-CoA (R04742, EC 2.3.1.16). Catalysed by acetyl-CoA acyltransferase 2: yip2; acetyl-CoA acyltransferase: Mtpbeta.
13) Decanoyl-CoA => trans-Dec-2-enoyl-CoA. Decanoyl-CoA + FAD <=> trans-Dec-2-enoyl-CoA + FADH2 (R04754, EC 1.3.3.6, 1.3.8.7). Catalysed by acyl-CoA oxidase: 106659111, 106650021; acyl-CoA dehydrogenase: Mcad.
14) trans-Dec-2-enoyl-CoA <=> (S)-Hydroxydecanoyl-CoA. (S)-Hydroxydecanoyl-CoA <=> trans-Dec-2-enoyl-CoA + H2O (R04744, EC 4.2.1.17). Catalysed by enoyl-CoA hydratase: Echs1; enoyl-CoA hydratase / long-chain 3-hydroxyacyl-CoA dehydrogenase: Mtpalpha.
15) (S)-Hydroxydecanoyl-CoA <=> 3-Oxodecanoyl-CoA. (S)-Hydroxydecanoyl-CoA + NAD+ <=> 3-Oxodecanoyl-CoA + NADH + H+ (R04743, EC 1.1.1.211). Catalysed by enoyl-CoA hydratase / long-chain 3-hydroxyacyl-CoA dehydrogenase: Mtpalpha.
16) 3-Oxodecanoyl-CoA <=> Octanoyl-CoA + Acetyl-CoA. Octanoyl-CoA + Acetyl-CoA <=> CoA + 3-Oxodecanoyl-CoA (R03778, EC 2.3.1.16). Catalysed by acetyl-CoA acyltransferase 2: yip2; acetyl-CoA acyltransferase: Mtpbeta.
17) Octanoyl-CoA => trans-Oct-2-enoyl-CoA. Octanoyl-CoA + FAD <=> trans-Oct-2-enoyl-CoA + FADH2 (R03777, EC 1.3.3.6, 1.3.8.7). Catalysed by acyl-CoA oxidase: 106659111, 106650021; acyl-CoA dehydrogenase: Mcad.
18) trans-Oct-2-enoyl-CoA <=> (S)-3-Hydroxyoctanoyl-CoA. (S)-3-Hydroxyoctanoyl-CoA <=> trans-Oct-2-enoyl-CoA + H2O (R04746, EC 4.2.1.17). Catalysed by enoyl-CoA hydratase: Echs1; enoyl-CoA hydratase / long-chain 3-hydroxyacyl-CoA dehydrogenase: Mtpalpha.
19) (S)-3-Hydroxyoctanoyl-CoA <=> 3-Oxooctanoyl-CoA. (S)-3-Hydroxyoctanoyl-CoA + NAD+ <=> 3-Oxooctanoyl-CoA + NADH + H+ (R04745, EC 1.1.1.211). Catalysed by enoyl-CoA hydratase / long-chain 3-hydroxyacyl-CoA dehydrogenase: Mtpalpha.
20) 3-Oxooctanoyl-CoA <=> Hexanoyl-CoA + Acetyl-CoA. Hexanoyl-CoA + Acetyl-CoA <=> CoA + 3-Oxooctanoyl-CoA (R04747, EC 2.3.1.16). Catalysed by acetyl-CoA acyltransferase 2: yip2; acetyl-CoA acyltransferase: Mtpbeta.
21) Hexanoyl-CoA => trans-Hex-2-enoyl-CoA. Hexanoyl-CoA + FAD <=> trans-Hex-2-enoyl-CoA + FADH2 (R04751, EC 1.3.3.6, 1.3.8.1, 1.3.8.5, 1.3.8.7). Catalysed by acyl-CoA oxidase: 106659111, 106650021; butyryl-CoA dehydrogenase: Arc42 (106654163); acyl-CoA dehydrogenase: Mcad; short-chain 2-methylacyl-CoA dehydrogenase: 106657840.
22) trans-Hex-2-enoyl-CoA <=> (S)-Hydroxyhexanoyl-CoA. (S)-Hydroxyhexanoyl-CoA <=> trans-Hex-2-enoyl-CoA + H2O (R04749, EC 4.2.1.17). Catalysed by enoyl-CoA hydratase: Echs1; enoyl-CoA hydratase / long-chain 3-hydroxyacyl-CoA dehydrogenase: Mtpalpha.
23) (S)-Hydroxyhexanoyl-CoA <=> 3-Oxohexanoyl-CoA. (S)-Hydroxyhexanoyl-CoA + NAD+ <=> 3-Oxohexanoyl-CoA + NADH + H+ (R04748, EC 1.1.1.211). Catalysed by enoyl-CoA hydratase / long-chain 3-hydroxyacyl-CoA dehydrogenase: Mtpalpha.
24) 3-Oxohexanoyl-CoA <=> Butanoyl-CoA + Acetyl-CoA. Acetyl-CoA + Butanoyl-CoA <=> CoA + 3-Oxohexanoyl-CoA (R01177, EC 2.3.1.16, 2.3.1.9). Catalysed by acetyl-CoA C-acetyltransferase: Acat1 (106653083), Acat2 (106657183); acetyl-CoA acyltransferase 2: yip2; acetyl-CoA acyltransferase: Mtpbeta.
25) Butanoyl-CoA => Crotonoyl-CoA. Butanoyl-CoA + FAD <=> FADH2 + Crotonoyl-CoA (R01175, EC 1.3.3.6, 1.3.8.1, 1.3.8.7). Catalysed by acyl-CoA oxidase: 106659111, 106650021; butyryl-CoA dehydrogenase: Arc42; acyl-CoA dehydrogenase: Mcad; short-chain 2-methylacyl-CoA dehydrogenase: 106657840.
26) Crotonoyl-CoA <=> (S)-3-Hydroxybutanoyl-CoA. (S)-3-Hydroxybutanoyl-CoA <=> Crotonoyl-CoA + H2O (R03026, EC 4.2.1.17). Catalysed by enoyl-CoA hydratase: Echs1; enoyl-CoA hydratase / long-chain 3-hydroxyacyl-CoA dehydrogenase: Mtpalpha.
27) (S)-3-Hydroxybutanoyl-CoA <=> Acetoacetyl-CoA. Reaction R01975. No gene is listed for this step.
28) Acetoacetyl-CoA <=> Acetyl-CoA. 2 Acetyl-CoA <=> CoA + Acetoacetyl-CoA (R00238, EC 2.3.1.16, 2.3.1.9). Catalysed by acetyl-CoA C-acetyltransferase: Acat1, Acat2; acetyl-CoA acyltransferase 2: yip2; acetyl-CoA acyltransferase: Mtpbeta.

Further reactions
Hexadecanoic acid <=> Palmitoyl-CoA. ATP + Hexadecanoic acid + CoA <=> AMP + Palmitoyl-CoA + Diphosphate (R01280, EC 6.2.1.3). Catalysed by long-chain-fatty-acid---CoA ligase: 106648177, Acsl (106656334); long-chain-fatty-acid---CoA ligase: bgm (106651919).
L-Palmitoylcarnitine => Palmitoyl-CoA. Palmitoyl-CoA + L-Carnitine <=> CoA + L-Palmitoylcarnitine (R01923, EC 2.3.1.21). Catalysed by carnitine O-palmitoyltransferase 1, liver isoform: whd (106657164); carnitine O-palmitoyltransferase 2: CPT2 (106658626).
Glutaryl-CoA => Crotonoyl-CoA. Glutaryl-CoA + FAD <=> FADH2 + Crotonoyl-CoA + CO2 (R02487, EC 1.3.8.6). Catalysed by glutaryl-CoA dehydrogenase: 106658803.
cis,cis-3,6-Dodecadienoyl-CoA <=> trans,cis-Lauro-2,6-dienoyl-CoA (R04756, EC 5.3.3.8). Catalysed by Delta3-Delta2-enoyl-CoA isomerase: 106656058, 106656059, 106656158; Delta3-Delta2-enoyl-CoA isomerase: 106649401.
Primary alcohol <=> Aldehyde. Primary alcohol + NAD+ <=> Aldehyde + NADH + H+ (R00623, EC 1.1.1.1). Catalysed by S-(hydroxymethyl)glutathione dehydrogenase / alcohol dehydrogenase: Fdh (106655696).
Aldehyde <=> Fatty acid. Aldehyde + NAD+ + H2O <=> Fatty acid + NADH + H+ (R00631, EC 1.2.1.3). Catalysed by aldehyde dehydrogenase (NAD+): 106656268, Aldh (106650943), 106656269.

Modules complete in this genome
beta-Oxidation, acyl-CoA synthesis (M00086)
beta-Oxidation (M00087)
